One subsystem of EMBL GEMs Mycoplasma mobile 163K, a genome-scale metabolic model of Mycoplasma mobile 163K: 22 reactions and 3 genes.
The model file names no subsystems; reactions are grouped by the subsystem or pathway that their identifiers have in BiGG, VMH, KEGG or MetaCyc, so a group may be only a fragment of its pathway.

- Acetaldehyde [extracellular space] <=> Acetaldehyde [cytosol]. Acetaldehyde reversible transport, spontaneous (no gene).
- L-Arginine [extracellular space] <=> L-Arginine [cytosol]. ARGtiDF, no gene assigned.
- L-Aspartate [extracellular space] + 3 H+ [extracellular space] => L-Aspartate [cytosol] + 3 H+ [cytosol]. L-asparate transport via proton symport (3 H), no gene assigned.
- Butyrate (n-C4:0) [extracellular space] + H+ [extracellular space] <=> Butyrate (n-C4:0) [cytosol] + H+ [cytosol]. Butyrate transport via proton symport, reversible, no gene assigned.
- Benzoate [extracellular space] <=> Benzoate [cytosol]. Benzoate transport (diffusion), spontaneous (no gene).
- CO2 [extracellular space] <=> CO2 [cytosol]. CO2 transporter via diffusion, spontaneous (no gene).
- D-Glucosamine 6-phosphate [extracellular space] <=> D-Glucosamine 6-phosphate [cytosol]. D glucosamine 6 phosphate reversible uniport, no gene assigned.
- D-Glyceraldehyde [extracellular space] <=> D-Glyceraldehyde [cytosol]. Glyceraldehyde facilitated diffusion, encoded by WP_083748452.1.
- Glycerol [cytosol] <=> Glycerol [extracellular space]. Glycerol transport via channel, encoded by WP_083748452.1.
- H2O [extracellular space] <=> H2O [cytosol]. H2O transport via diffusion, spontaneous (no gene).
- Hydrogen sulfide [extracellular space] <=> Hydrogen sulfide [cytosol]. H2St, spontaneous (no gene).
- H+ [extracellular space] + Hypoxanthine [extracellular space] => H+ [cytosol] + Hypoxanthine [cytosol]. Hypoxanthine reversible transport via proton symport, no gene assigned.
- H+ [extracellular space] + Potassium [extracellular space] => H+ [cytosol] + Potassium [cytosol]. Potassium reversible transport  via proton symport, encoded by WP_011264947.1.
- L-Lysine [extracellular space] <=> L-Lysine [cytosol]. LYStiDF, no gene assigned.
- Ammonium [extracellular space] <=> Ammonium [cytosol]. Ammonia reversible transport, spontaneous (no gene).
- NMN [extracellular space] => NMN [cytosol]. NMN permease, no gene assigned.
- O2 [extracellular space] <=> O2 [cytosol]. O2 transport  diffusion, spontaneous (no gene).
- H+ [extracellular space] + (R)-Pantothenate [extracellular space] <=> H+ [cytosol] + (R)-Pantothenate [cytosol]. Pantothenate reversible transport via proton symport, no gene assigned.
- Ornithine [cytosol] + Putrescine [extracellular space] <=> Putrescine [cytosol] + Ornithine [extracellular space]. Putrescine/ornithine antiporter, encoded by WP_011264810.1.
- H+ [extracellular space] + Succinate [extracellular space] <=> H+ [cytosol] + Succinate [cytosol]. Succinate transport via proton symport, no gene assigned.
- Urea [extracellular space] <=> Urea [cytosol]. Urea transport via facilitate diffusion, encoded by WP_083748452.1.
- H+ [extracellular space] + Xanthosine [extracellular space] <=> H+ [cytosol] + Xanthosine [cytosol]. Xanthosine transport in via proton symport, no gene assigned.

Genes: WP_083748452.1, WP_011264947.1, WP_011264810.1

Subsystem: Transport, extracellular